# Photosynthesis > photorespiration > aminotransferase activities > serine-glyoxylate transaminase

Organism: Davidia involucrata
Source: MapMan bin assignment (PLAZA 5.0)

Genes assigned to this bin (2):
- Dinv08771
- Dinv36191

Identifier: 1.3.3.2
Parent bin: Photosynthesis > photorespiration > aminotransferase activities
